Gut microbiome atlas model msp_0018: Aminoacyl-tRNA biosynthesis
Organism: Eisenbergiella massiliensis (metagenomic species pangenome msp_0018)
18 reactions.
The model file names no subsystems; reactions are grouped by the subsystem or pathway that their identifiers have in BiGG, VMH, KEGG or MetaCyc, so a group may be only a fragment of its pathway.

1. L-Tyrosine:tRNA(Tyr) ligase (AMP-forming) (rxn06280), EC 6.1.1.1
   ATP + H+ + L-Tyrosine + tRNA(Tyr) => PPi + AMP + L-Tyrosyl-tRNA(Tyr)  (cytosol)

2. L-Alanine:tRNA(Ala) ligase (AMP-forming) (rxn06300), EC 6.1.1.7
   ATP + L-Alanine + H+ + tRNA(Ala) => PPi + AMP + L-Alanyl-tRNA  (cytosol)

3. L-Arginine:tRNA(Arg) ligase (AMP-forming) (rxn06432), EC 6.1.1.19
   ATP + L-Arginine + H+ + tRNA(Arg) => PPi + AMP + L-Arginyl-tRNA  (cytosol)

4. L-Asparagine:tRNA(Asn) ligase (AMP-forming) (rxn06434), EC 6.1.1.22
   ATP + H+ + L-Asparagine + tRNA(Asn) => PPi + AMP + Asn-tRNA(Asn)  (cytosol)

5. L-Cysteine:tRNA(Cys) ligase (AMP-forming) (rxn06435), EC 6.1.1.16
   ATP + H+ + L-Cysteine + tRNA(Cys) => PPi + AMP + L-Cysteinyl-tRNA(Cys)  (cytosol)

6. L-Glutamine:tRNA(Gln) ligase (AMP-forming) (rxn06437), EC 6.1.1.18
   ATP + L-Glutamine + H+ + tRNA(Gln) => PPi + AMP + Gln-tRNA(Gln)  (cytosol)

7. Glycine:tRNA(Gly) ligase (AMP-forming) (rxn06438), EC 6.1.1.14
   ATP + Glycine + H+ + tRNA(Gly) => PPi + AMP + Glycyl-tRNA(Gly)  (cytosol)

8. L-Histidine:tRNA(His) ligase (AMP-forming) (rxn06439), EC 6.1.1.21
   ATP + H+ + L-Histidine + tRNA(His) => PPi + AMP + L-Histidyl-tRNA(His)  (cytosol)

9. L-Isoleucine:tRNA(Ile) ligase (AMP-forming) (rxn06440), EC 6.1.1.5
   ATP + H+ + L-Isoleucine + tRNA(Ile) => PPi + AMP + L-Isoleucyl-tRNA(Ile)  (cytosol)

10. L-Leucine:tRNA(Leu) ligase (AMP-forming) (rxn06441), EC 6.1.1.4
   ATP + H+ + L-Leucine + tRNA(Leu) => PPi + AMP + L-Leucyl-tRNA  (cytosol)

11. L-Methionine:tRNAMet ligase (AMP-forming) (rxn06443), EC 6.1.1.10
   ATP + L-Methionine + H+ + tRNA(Met) => PPi + AMP + L-Methionyl-tRNA  (cytosol)

12. L-Phenylalanine:tRNA(Ala) ligase (AMP-forming) (rxn06444), EC 6.1.1.20
   ATP + L-Phenylalanine + H+ + tRNA(Phe) => PPi + AMP + L-Phenylalanyl-tRNA(Phe)  (cytosol)

13. L-Proline:tRNA(Pro) ligase (AMP-forming) (rxn06445), EC 6.1.1.15
   ATP + H+ + L-Proline + tRNA(Pro) => PPi + AMP + L-Prolyl-tRNA(Pro)  (cytosol)

14. L-Serine:tRNA(Ser) ligase (AMP-forming) (rxn06446), EC 6.1.1.11
   ATP + L-Serine + tRNA(Ser) => PPi + AMP + L-Seryl-tRNA(Ser)  (cytosol)

15. L-Threonine:tRNA(Thr) ligase (AMP-forming) (rxn06447), EC 6.1.1.3
   ATP + L-Threonine + tRNA(Thr) => PPi + AMP + L-Threonyl-tRNA(Thr)  (cytosol)

16. L-Tryptophan -tRNA(Trp) ligase (AMP-forming) (rxn06448), EC 6.1.1.2
   ATP + L-Tryptophan + H+ + tRNA(Trp) => PPi + AMP + L-Tryptophanyl-tRNA(Trp)  (cytosol)

17. L-Valine:tRNAVal ligase (AMP-forming) (rxn06449), EC 6.1.1.9
   ATP + H+ + L-Valine + tRNA(Val) => PPi + AMP + L-Valyl-tRNA(Val)  (cytosol)

18. L-Aspartate:tRNA(Asp) ligase (AMP-forming) (rxn06936), EC 6.1.1.12, 6.1.1.23
   ATP + L-Aspartate + H+ + tRNA(Asp) => PPi + AMP + L-Aspartyl-tRNA(Asp)  (cytosol)